Lipoprotein biosynthesis (signal peptide cleavage) in Nitrincola nitratireducens

Class: Protein modification. Proteins placed by automatic annotation (unreviewed entries).

Other members. Genes: lspA (D791_02727, W9UTJ7)
